Carbohydrates and related molecules in Castellaniella defragrans 65Phen
Subsystem of EMBL GEMs Castellaniella defragrans 65Phen, a genome-scale metabolic model of Castellaniella defragrans 65Phen. It holds 9 reactions and 4 genes.
The model file names no subsystems; reactions are grouped by the subsystem or pathway that their identifiers have in BiGG, VMH, KEGG or MetaCyc, so a group may be only a fragment of its pathway.

1. Aldehyde dehydrogenase  propanal  NAD
   H2O + NAD+ + Propanal => 2 H+ + NADH + Propionate (n-C3:0)  (cytosol)
   Genes: WP_043685375.1

2. Aldehyde dehydrogenase  aminoacetaldehyde  NAD
   H2O + NAD+ + Aminoacetaldehyde => Glycine + H+ + NADH  (cytosol)
   Genes: WP_043685375.1

3. Aldehyde dehydrogenase  hexanal  NAD, EC 1.2.1.3, 1.2.1.36, 1.2.1.48
   H2O + NAD+ + Hexanal => 2 H+ + Hexanoate (n-C6:0) + NADH  (cytosol)
   Genes: WP_043685375.1

4. FORAMD, EC 3.5.1.49
   H2O + Formamide => Formate + Ammonium  (cytosol)
   Genes: WP_043684533.1

5. Galactarate dehydratase, EC 4.2.1.42
   D Galactarate => H2O + 5 Dehydro 4 deoxy D glucarate  (cytosol)
   Genes: WP_043685761.1

6. 5 dehydro 4 deoxyglucarate aldolase, EC 4.1.2.20
   5 Dehydro 4 deoxy D glucarate => Pyruvate + 2 Hydroxy 3 oxopropanoate  (cytosol)

7. 2 hydroxy 3 oxopropionate reductase  NAD, EC 1.1.1, 1.1.1.60
   (R)-Glycerate + NAD+ <=> H+ + NADH + 2 Hydroxy 3 oxopropanoate  (cytosol)

8. Glucarate dehydratase, EC 4.2.1.40
   D-Glucarate => H2O + 5 Dehydro 4 deoxy D glucarate  (cytosol)
   Genes: WP_043680273.1

9. Inositol catabolic reactions  lumped
   ATP + 2-Inosose => ADP + Dihydroxyacetone phosphate + 2 H+ + Malonate semialdehyde  (cytosol)